Organism: Actinidia chinensis
Source: MapMan bin assignment (PLAZA 5.0)

Peroxisomal acetyl-CoA synthetase (1):
Actinidia13369

MapMan bin: Lipid metabolism > lipid degradation > fatty acid degradation > glyoxylate cycle > acetate-malate shunt
Identifier: 5.7.3.6.6
Parent bin: Lipid metabolism > lipid degradation > fatty acid degradation > glyoxylate cycle
Child terms with annotated genes: Lipid metabolism > lipid degradation > fatty acid degradation > glyoxylate cycle > acetate-malate shunt > peroxisomal acetyl-CoA synthetase (ACN/BZU) (1)
